L-proline degradation into L-glutamate in Burkholderia dolosa

Class: Amino-acid degradation. Proteins placed by automatic annotation (unreviewed entries).

Sub-pathway: L-glutamate from L-proline
Step 2 of 2: L-glutamate gamma-semialdehyde dehydrogenase (EC 1.2.1.88); proline dehydrogenase (EC 1.5.5.2). Genes: putA (I6K02_06885, A0A892ICV1)
  L-glutamate 5-semialdehyde + NAD(+) + H2O = L-glutamate + NADH + 2 H(+) [RHEA:30235]
  L-proline + a quinone = (S)-1-pyrroline-5-carboxylate + a quinol + H(+) [RHEA:23784]
